# Fructose and mannose metabolism - Candidatus Nitrososphaera gargensis
KEGG pathway nga00051
Organism: Candidatus Nitrososphaera gargensis (Prokaryotes > Archaea > Nitrososphaerota > Nitrososphaera)
Projected from a reference pathway through KEGG orthologs, so not all of it need apply to this organism.
Class: Metabolism > Carbohydrate metabolism

GDP-Man biosynthesis, Fru-6P => GDP-Man (module M01000, complete in this genome):
(1) D-Fructose 6-phosphate <=> D-Mannose 6-phosphate. D-Mannose 6-phosphate <=> D-Fructose 6-phosphate (R00772, EC 5.3.1.8). Catalysed by mannose-6-phosphate isomerase: Ngar_c00660, Ngar_c29740.
(2) D-Mannose 6-phosphate <=> D-Mannose 1-phosphate (R01818, EC 5.4.2.8). Catalysed by phosphomannomutase / phosphoglucomutase: glmM (Ngar_c28320).
(3) D-Mannose 1-phosphate => GDP-mannose. GTP + D-Mannose 1-phosphate <=> Diphosphate + GDP-mannose (R00885, EC 2.7.7.13). Catalysed by mannose-1-phosphate guanylyltransferase: Ngar_c15410.

Further reactions:
* D-Fructose 1,6-bisphosphate => D-Fructose 6-phosphate. D-Fructose 1,6-bisphosphate + H2O <=> D-Fructose 6-phosphate + Orthophosphate (R00762, EC 3.1.3.11). Catalysed by fructose 1,6-bisphosphate aldolase/phosphatase: fbp (Ngar_c02930).
* D-Fructose 1,6-bisphosphate <=> D-Glyceraldehyde 3-phosphate. D-Fructose 1,6-bisphosphate <=> Glycerone phosphate + D-Glyceraldehyde 3-phosphate (R01068, EC 4.1.2.13). Catalysed by fructose 1,6-bisphosphate aldolase/phosphatase: fbp; fructose-bisphosphate aldolase / 2-amino-3,7-dideoxy-D-threo-hept-6-ulosonate synthase: aroGFH (Ngar_c16210).
* D-Glyceraldehyde 3-phosphate <=> Glycerone phosphate (R01015, EC 5.3.1.1). Catalysed by triosephosphate isomerase (TIM): tpiA (Ngar_c02940).
* D-Fructose 1-phosphate <=> Glycerone phosphate + D-Glyceraldehyde (R02568, EC 4.1.2.13). Catalysed by fructose 1,6-bisphosphate aldolase/phosphatase: fbp; fructose-bisphosphate aldolase / 2-amino-3,7-dideoxy-D-threo-hept-6-ulosonate synthase: aroGFH.
* GDP-mannose => 2-(alpha-D-Mannosyl)-3-phosphoglycerate. GDP-mannose + 3-Phospho-D-glycerate <=> GDP + 2-(alpha-D-Mannosyl)-3-phosphoglycerate (R05768, EC 2.4.1.217). Catalysed by mannosyl-3-phosphoglycerate synthase: mngA1 (Ngar_c16030), mngA2 (Ngar_c27190).
* D-Sorbitol <=> D-Fructose. D-Sorbitol + NAD+ <=> D-Fructose + NADH + H+ (R00875, EC 1.1.1.14). Catalysed by L-iditol 2-dehydrogenase: Ngar_c07110, Ngar_c22330.
* L-Fuculose 1-phosphate => (S)-Lactaldehyde + Glycerone phosphate. L-Fuculose 1-phosphate <=> Glycerone phosphate + (S)-Lactaldehyde (R02262, EC 4.1.2.17). Catalysed by L-fuculose-phosphate aldolase: Ngar_c16480.

Modules complete in this genome:
* GDP-Man biosynthesis, Fru-6P => GDP-Man (M01000)
